Organism: Rattus norvegicus (translated from human by orthology)

Regulation collected from pathway and interaction resources:
1. Binding partners, no direction known: A6J690 [HPRD, SPIKE; PMID 16713569]

Target: Bpifa1
Identifier: Q8K4I4
Protein name: BPI fold-containing family A member 1